# Amino acid metabolism > biosynthesis > aspartate family > aspartate-derived amino acids > isoleucine > acetolactate synthase complex > catalytic subunit

Organism: Magnolia biondii
Source: MapMan bin assignment (PLAZA 5.0)

Genes assigned to this bin (3):
- MBI07_g39450_MAGBIO
- MBI16_g31470_MAGBIO
- MBI16_g26408_MAGBIO

Identifier: 4.1.2.2.8.3.1
Parent bin: Amino acid metabolism > biosynthesis > aspartate family > aspartate-derived amino acids > isoleucine > acetolactate synthase complex
